# Protein biosynthesis > aminoacyl-tRNA synthetase activities > leucine-tRNA ligase

Organism: Brassica oleracea
Source: MapMan bin assignment (PLAZA 5.0)

Genes assigned to this bin (3):
- BolC3t15934H
- BolC5t29518H
- BolC8t52473H

Identifier: 17.2.12
Parent bin: Protein biosynthesis > aminoacyl-tRNA synthetase activities
